A KEGG organism pathway
Organism: Oenococcus oeni (Prokaryotes > Bacteria > Bacilli > Oenococcus)
Genes are placed on KEGG's reference pathway by orthology. The organism may not use every step.

Genes
  OEOE_1474: Glycosyltransferase [K11936; EC 2.4.1.-]
  OEOE_1757: serine O-acetyltransferase [K00640; EC 2.3.1.30]
  OEOE_0080: Galactoside O-acetyltransferase [K00640; EC 2.3.1.30]

Name of this pathway: Exopolysaccharide biosynthesis - Oenococcus oeni
KEGG pathway ooe00543
Class: Metabolism > Glycan biosynthesis and metabolism
